Organism: Corythaeola cristata. Proteins placed by automatic annotation (unreviewed entries).

Member: 4-hydroxybenzoate polyprenyltransferase (EC 2.5.1.39). Genes: Ubiad1 (CORCRI_R06957, A0A851L794)
  all-trans-decaprenyl diphosphate + 4-hydroxybenzoate = 4-hydroxy-3-(all-trans-decaprenyl)benzoate + diphosphate [RHEA:44564]
  menadiol + (2E,6E,10E)-geranylgeranyl diphosphate = menaquinol-4 + diphosphate [RHEA:74083]
Other members. Genes: Coq8a (CORCRI_R00664, A0A851LMI5), Coq9 (CORCRI_R11136, A0A851LXF5)

Pathway: ubiquinone biosynthesis (cofactor biosynthesis) in Corythaeola cristata.
